Organism: Aquilegia oxysepala
Source: MapMan bin assignment (PLAZA 5.0)

Genes assigned to this bin (2):
- Aqoxy3G03679
- Aqoxy3G03265

MapMan bin: Photosynthesis > photophosphorylation > photosystem II > photosynthetic acclimation > thylakoid grana stacking > regulatory factor (RIQ)
Identifier: 1.1.1.5.4.1
Parent bin: Photosynthesis > photophosphorylation > photosystem II > photosynthetic acclimation > thylakoid grana stacking
